Nucleotide Metabolism in Halanaerobium kushneri ATCC 700103
Subsystem of EMBL GEMs Halanaerobium kushneri ATCC 700103, a genome-scale metabolic model of Halanaerobium kushneri ATCC 700103. It holds 3 reactions and 3 genes.
The model file names no subsystems; reactions are grouped by the subsystem or pathway that their identifiers have in BiGG, VMH, KEGG or MetaCyc, so a group may be only a fragment of its pathway.

- AMP + Inorganic triphosphate <-> ADP + Diphosphate in the cytosol. Adenylate kinase (Inorganic triphosphate) (EC 2.7.4.3), encoded by WP_076544745.1.
- CMP + H+ + H2O -> Ammonium + UMP in the cytosol. CMP deaminase (EC 3.5.4.12), encoded by WP_076546175.1.
- ATP + Ammonium + UTP -> ADP + CTP + 2 H+ + Phosphate in the cytosol. CTP synthase  NH3 (EC 6.3.4.2), encoded by WP_076544210.1.

Genes: WP_076544745.1, WP_076546175.1, WP_076544210.1